A KEGG organism pathway
Organism: Rhodococcus erythropolis CCM2595 (Prokaryotes > Bacteria > Actinomycetota > Rhodococcus)
Projected from a reference pathway through KEGG orthologs, so not all of it need apply to this organism.

Genes:
- O5Y_09040: DNA-directed RNA polymerase subunit alpha [K03040; EC 2.7.7.6]
- rpoB (O5Y_08305): DNA-directed RNA polymerase subunit beta [K03043; EC 2.7.7.6]
- O5Y_08310: DNA-directed RNA polymerase subunit beta' [K03046; EC 2.7.7.6]
- rpoZ (O5Y_13765): DNA-directed RNA polymerase subunit omega [K03060; EC 2.7.7.6]

The pathway described above: RNA polymerase - Rhodococcus erythropolis CCM2595
KEGG pathway rey03020
Class: Genetic Information Processing > Transcription
